A KEGG organism pathway
Organism: Amedibacterium intestinale JCM 30884 (Prokaryotes > Bacteria > other Bacillota > Amedibacterium)
Projected from a reference pathway through KEGG orthologs, so not all of it need apply to this organism.

## Reactions
- Methylphosphonate => alpha-D-Ribose 1-methylphosphonate 5-triphosphate. ATP + Methylphosphonate <=> alpha-D-Ribose 1-methylphosphonate 5-triphosphate + Adenine (R10185, EC 2.7.8.37). Catalysed by alpha-D-ribose 1-methylphosphonate 5-triphosphate synthase subunit PhnL: phnL (Aargi30884_26090); alpha-D-ribose 1-methylphosphonate 5-triphosphate synthase subunit PhnI: phnI (Aargi30884_26040); alpha-D-ribose 1-methylphosphonate 5-triphosphate synthase subunit PhnH: phnH (Aargi30884_26030); alpha-D-ribose 1-methylphosphonate 5-triphosphate synthase subunit PhnG: Aargi30884_26020.
- alpha-D-Ribose 1-methylphosphonate 5-triphosphate => alpha-D-Ribose 1-methylphosphonate 5-phosphate. alpha-D-Ribose 1-methylphosphonate 5-triphosphate + H2O <=> alpha-D-Ribose 1-methylphosphonate 5-phosphate + Diphosphate (R10186, EC 3.6.1.63). Catalysed by alpha-D-ribose 1-methylphosphonate 5-triphosphate diphosphatase: phnM (Aargi30884_26070).
- alpha-D-Ribose 1-methylphosphonate 5-phosphate => Methane + alpha-D-Ribose 1,2-cyclic phosphate 5-phosphate. alpha-D-Ribose 1-methylphosphonate 5-phosphate + S-Adenosyl-L-methionine + Reduced acceptor <=> alpha-D-Ribose 1,2-cyclic phosphate 5-phosphate + Methane + L-Methionine + 5'-Deoxyadenosine + Acceptor (R10204, EC 4.7.1.1). Catalysed by alpha-D-ribose 1-methylphosphonate 5-phosphate C-P lyase: phnJ (Aargi30884_26050).
- alpha-D-Ribose 1,2-cyclic phosphate 5-phosphate => D-Ribose 2,5-bisphosphate. alpha-D-Ribose 1,2-cyclic phosphate 5-phosphate + H2O <=> D-Ribose 2,5-bisphosphate (R10972, EC 3.1.4.57). Catalysed by phosphoribosyl 1,2-cyclic phosphate 1,2-diphosphodiesterase: Aargi30884_26100.
- D-Ribose 2,5-bisphosphate => D-Ribose 5-phosphate. D-Ribose 2,5-bisphosphate + H2O <=> D-Ribose 5-phosphate + Orthophosphate (R10973, EC 3.1.4.57). Catalysed by phosphoribosyl 1,2-cyclic phosphate 1,2-diphosphodiesterase: Aargi30884_26100.

This pathway is Phosphonate and phosphinate metabolism - Amedibacterium intestinale JCM 30884.
KEGG pathway aarg00440
Class: Metabolism > Metabolism of other amino acids

Natural products containing carbon-phosphorous bonds, so-called C-P compounds, are derivatives of phosphonate and phosphinate with substitution of alkyl group for hydrogen of phosphorus-hydrogen bonds. C-P compounds have been found in many organisms, but only protists and bacteria, mostly Actinobacteria, have biosynthetic capacity. A common reaction in the biosynthetic pathway is C-P bond forming reaction from phosphoenolpyruvate (PEP) to phosphonopyruvate (PnPy) catalyzed by PEP phosphomutase. 2-Aminoethylphosphonate (AEP) is the most abundant C-P compound in the natural world. AEP derivatives include phosphonoprotein, phosphonoglycan, and phosphonolipid. Other known C-P compounds are bioactive substances used in medicine (antibiotics) and agriculture (herbicide) such as fosfomycin, FR-33289, rhizocticin, and bialaphos.
